Riboflavin biosynthesis in Sediminihaliea albiluteola

Class: Cofactor biosynthesis. Proteins placed by automatic annotation (unreviewed entries).

Sub-pathway: 2-hydroxy-3-oxobutyl phosphate from D-ribulose 5-phosphate
Step 1 of 1: 3,4-dihydroxy-2-butanone-4-phosphate synthase (EC 4.1.99.12). Genes: ribB (H2508_02380, A0A7W2TU54), ribB (H2508_00295, A0A7W2YIS2)
  D-ribulose 5-phosphate = (2S)-2-hydroxy-3-oxobutyl phosphate + formate + H(+) [RHEA:18457]

Sub-pathway: 5-amino-6-(D-ribitylamino)uracil from GTP
Step 1 of 4: GTP cyclohydrolase II (EC 3.5.4.25). Genes: ribA (H2508_00265, A0A7W2TT87)
  GTP + 4 H2O = 2,5-diamino-6-hydroxy-4-(5-phosphoribosylamino)-pyrimidine + formate + 2 phosphate + 3 H(+) [RHEA:23704]
Step 2 of 4: diaminohydroxyphosphoribosylaminopyrimidine deaminase (EC 3.5.4.26); 5-amino-6-(5-phosphoribosylamino)uracil reductase (EC 1.1.1.193). Genes: ribD (H2508_00305, A0A7W2YI18)
  2,5-diamino-6-hydroxy-4-(5-phosphoribosylamino)-pyrimidine + H2O + H(+) = 5-amino-6-(5-phospho-D-ribosylamino)uracil + NH4(+) [RHEA:21868]
  5-amino-6-(5-phospho-D-ribitylamino)uracil + NADP(+) = 5-amino-6-(5-phospho-D-ribosylamino)uracil + NADPH + H(+) [RHEA:17845]

Sub-pathway: riboflavin from 2-hydroxy-3-oxobutyl phosphate and 5-amino-6-(D-ribitylamino)uracil
Step 1 of 2: 6,7-dimethyl-8-ribityllumazine synthase (EC 2.5.1.78). Genes: ribE (H2508_00290, A0A7W2TTB2)
  (2S)-2-hydroxy-3-oxobutyl phosphate + 5-amino-6-(D-ribitylamino)uracil = 6,7-dimethyl-8-(1-D-ribityl)lumazine + phosphate + 2 H2O + H(+) [RHEA:26152]
